Chloroalkane and chloroalkene degradation in Alteromonas macleodii (strain DSM 17117 / Deep ecotype)
Subsystem of Path2Models BMID000000141289, a genome-scale metabolic model of Alteromonas macleodii (strain DSM 17117 / Deep ecotype). It holds 9 reactions and 4 genes.
The model assigns no subsystems; reactions are grouped by the KEGG pathway of their KEGG reaction, so a group may be only a fragment of its pathway. Arrows are two-way because the pipeline did not curate directions.

1. trans-1,3-Dichloropropene chlorohydrolase (MNXR16045_i), EC 3.8.1.5
   H2O + (E)-1,3-dichloropropene ⇌ H(+) + Cl(-) + 3-chloroprop-2-en-1-ol  (intracellular)
   Genes: MADE_1008775

2. trans-3-Chloro-2-propene-1-ol:NAD+ oxidoreductase (MNXR15972_i), EC 1.1.1.1
   H(+) + NADH(2-) + trans-3-Chloroallyl aldehyde ⇌ 3-chloroprop-2-en-1-ol + NAD(+)  (intracellular)
   Genes: MADE_1015495

3. cis-3-chloro-2-propene-1-ol:NAD+ oxidoreductase (MNXR15973_i), EC 1.1.1.1
   H(+) + NADH(2-) + cis-3-Chloroallyl aldehyde ⇌ cis-3-chloroprop-2-en-1-ol + NAD(+)  (intracellular)
   Genes: MADE_1015495

4. cis-1,3-Dichloropropene chlorohydrolase (MNXR16046_i), EC 3.8.1.5
   H2O + (Z)-1,3-dichloropropene ⇌ H(+) + Cl(-) + cis-3-chloroprop-2-en-1-ol  (intracellular)
   Genes: MADE_1008775

5. Chloroacetic acid halidohydrolase (MNXR9912_i), EC 3.8.1.10, 3.8.1.2, 3.8.1.3, 3.8.1.9
   H(+) + glycolate + Cl(-) ⇌ chloroacetate + H2O  (intracellular)
   Genes: MADE_1002045

6. Chloroacetaldehyde:NAD+ oxidoreductase (MNXR16009_i), EC 1.2.1.-, 1.2.1.3
   2 H(+) + NADH(2-) + chloroacetate ⇌ chloroacetaldehyde + H2O + NAD(+)  (intracellular)
   Genes: MADE_1002940

7. 1,2-Dichloroethane halidohydrolase (MNXR9958_i), EC 3.8.1.5
   H2O + 1,2-dichloroethane ⇌ H(+) + 2-chloroethanol + Cl(-)  (intracellular)
   Genes: MADE_1008775

8. R05237 (MNXR15975_i), EC 1.2.1.3
   H2O + trans-3-Chloroallyl aldehyde ⇌ 2 H(+) + 3-chloroacrylate  (intracellular)
   Genes: MADE_1002940

9. R05238 (MNXR59811_i), EC 1.2.1.3
   H2O + cis-3-Chloroallyl aldehyde ⇌ 2 H(+) + cis-3-Chloroacrylic acid  (intracellular)
   Genes: MADE_1002940